Organism: Halomonas icarae. Proteins placed by automatic annotation (unreviewed entries).

Member: UDP-glucose 4-epimerase (EC 5.1.3.2). Genes: galE (GRB80_10825, A0A7X4VZT0)
  UDP-alpha-D-glucose = UDP-alpha-D-galactose [RHEA:22168]

Pathway: galactose metabolism (carbohydrate metabolism) in Halomonas icarae.
